Caption: Synthetic potentials. (a) Gram-scale reaction and transformation to 5,6,7,7a-tetrahydrofuro[3,4-c]pyridin-3(1H)-ones as well as other applicable structures. (b) Plausible pathway for the formation of 8–11 from 3aa
Paper: Organocatalytic enantioselective synthesis and derivatizations of bridged N,O-acetal bicyclic scaffolds. Jun Tan, et al. Chem Sci. 2026 Jun 9;17(29). PMC13271063, F3
Pathway figure: Synthetic potentials. (a) Gram-scale reaction and transformation to 5,6,7,7a-tetrahydrofuro[3,4-c]pyridin-3(1H)-ones as well as other applicable structures. (b) Plausible pathway for the formation of 8–11 from 3aa
